Gluconeogenesis in Cupriavidus taiwanensis LMG 19424

Class: Carbohydrate biosynthesis. Proteins placed by automatic annotation (unreviewed entries).

Member: phosphoenolpyruvate carboxykinase (GTP) (EC 4.1.1.32). Genes: pckG (RALTA_A3167, B3R835)
  oxaloacetate + GTP = phosphoenolpyruvate + GDP + CO2 [RHEA:10388]
Member: pyruvate, water dikinase (EC 2.7.9.2). Genes: pps (RALTA_A1674, B3R2E6)
  pyruvate + ATP + H2O = phosphoenolpyruvate + AMP + phosphate + 2 H(+) [RHEA:11364]
Member: pyruvate carboxylase (EC 6.4.1.1). Genes: RALTA_A1205 (B3R4D7)
  hydrogencarbonate + pyruvate + ATP = oxaloacetate + ADP + phosphate + H(+) [RHEA:20844]
